A KEGG organism pathway
Organism: Aminirod propionatiphilus (Prokaryotes > Bacteria > Synergistota > Aminirod)
Derived from the reference map by orthology, which does not show that the pathway is active here.

Genes
  rpoB (KIH16_09010): (GenBank) DNA-directed RNA polymerase subunit beta [K03043; EC 2.7.7.6]
  rpoC (KIH16_09005): (GenBank) DNA-directed RNA polymerase subunit beta' [K03046; EC 2.7.7.6]
  KIH16_08835: DNA-directed RNA polymerase subunit alpha [K03040; EC 2.7.7.6]
  KIH16_06005: DNA-directed RNA polymerase subunit omega [K03060; EC 2.7.7.6]

Name of this pathway: RNA polymerase - Aminirod propionatiphilus
KEGG pathway aprp03020
Class: Genetic Information Processing > Transcription
